Acetyl-CoA biosynthesis in Amycolatopsis balhimycina DSM 5908

Class: Metabolic intermediate biosynthesis. Proteins placed by automatic annotation (unreviewed entries).

Sub-pathway: acetyl-CoA from acetate
Step 1 of 2: acetate kinase (EC 2.7.2.1). Genes: ackA (DMA12_34160, A0A428W547)
  acetate + ATP = acetyl phosphate + ADP [RHEA:11352]
